One subsystem of EMBL GEMs Litoreibacter albidus DSM 26922, a genome-scale metabolic model of Litoreibacter albidus DSM 26922: 11 reactions and 6 genes.
The model file names no subsystems; reactions are grouped by the subsystem or pathway that their identifiers have in BiGG, VMH, KEGG or MetaCyc, so a group may be only a fragment of its pathway.

- H2O + NAD+ + Propanal => 2 H+ + NADH + Propionate (n-C3:0) in the cytosol. Aldehyde dehydrogenase  propanal  NAD, encoded by WP_089943255.1.
- H2O + NAD+ + Aminoacetaldehyde => Glycine + H+ + NADH in the cytosol. Aldehyde dehydrogenase  aminoacetaldehyde  NAD, encoded by WP_089943255.1.
- H2O + NAD+ + Hexanal => 2 H+ + Hexanoate (n-C6:0) + NADH in the cytosol. Aldehyde dehydrogenase  hexanal  NAD (EC 1.2.1.3, 1.2.1.36, 1.2.1.48), encoded by WP_089943255.1.
- L-Arabinose + H+ + NADPH <=> NADP+ + L Arabinitol in the cytosol. Arabinose reductase (EC 1.1.1.2, 1.1.1.21), encoded by WP_089948368.1.
- D Galactarate => H2O + 5 Dehydro 4 deoxy D glucarate in the cytosol. Galactarate dehydratase (EC 4.2.1.42), encoded by WP_089944765.1.
- 5 Dehydro 4 deoxy D glucarate => Pyruvate + 2 Hydroxy 3 oxopropanoate in the cytosol. 5 dehydro 4 deoxyglucarate aldolase (EC 4.1.2.20), no gene assigned.
- (R)-Glycerate + NAD+ <=> H+ + NADH + 2 Hydroxy 3 oxopropanoate in the cytosol. 2 hydroxy 3 oxopropionate reductase  NAD (EC 1.1.1, 1.1.1.60), encoded by WP_089945327.1.
- ATP + 2-Inosose => ADP + Dihydroxyacetone phosphate + 2 H+ + Malonate semialdehyde in the cytosol. Inositol catabolic reactions  lumped, no gene assigned.
- 2-Methylcitrate <=> Methylisocitrate in the cytosol. Methyl cis aconitase, no gene assigned.
- 2 H2O + Dextrin => 2 D-Glucose in the cytosol. Maltodextrin glucosidase  dextrin, encoded by WP_089945147.1.
- H+ + L-tartrate => CO2 + (R)-Glycerate in the cytosol. Tartrate decarboxylase (EC 4.1.1.73), encoded by WP_089946965.1.

Genes: WP_089943255.1, WP_089948368.1, WP_089944765.1, WP_089945327.1, WP_089945147.1, WP_089946965.1

Subsystem: Carbohydrates and related molecules